EMBL GEMs Geodermatophilus africanus DSM 45422: Alanine and Aspartate Metabolism
Organism: Geodermatophilus africanus DSM 45422
7 reactions and 9 genes.
The model file names no subsystems; reactions are grouped by the subsystem or pathway that their identifiers have in BiGG, VMH, KEGG or MetaCyc, so a group may be only a fragment of its pathway.

1. Alanine racemase, EC 5.1.1.1
   L-Alanine <-> D-Alanine  (cytosol)
   Genes: WP_091156628.1

2. D-Amino acid dehydrogenase, EC 1.4.99.1
   D-Alanine + FAD + H2O -> FADH2 + Ammonium + Pyruvate  (cytosol)
   Genes: WP_091161290.1

3. L-alanine transaminase, EC 2.6.1.2
   2-Oxoglutarate + L-Alanine <-> L-Glutamate + Pyruvate  (cytosol)
   Genes: WP_091161015.1

4. Aspartate transaminase, EC 2.6.1.1
   2-Oxoglutarate + L-Aspartate <-> L-Glutamate + Oxaloacetate  (cytosol)
   Genes: WP_091156766.1

5. L-asparaginase, EC 3.5.1.38
   L-Asparagine + H2O -> L-Aspartate + Ammonium  (cytosol)
   Genes: WP_091150557.1 or WP_091153203.1

6. Asparagine synthase (glutamine-hydrolysing), EC 6.3.5.4
   L-Aspartate + ATP + L-Glutamine + H2O -> AMP + L-Asparagine + L-Glutamate + H+ + Diphosphate  (cytosol)
   Genes: WP_091155245.1 or WP_091160725.1

7. L-aspartate oxidase, EC 1.4.3.2
   L-Aspartate + H2O + O2 -> Hydrogen peroxide + Ammonium + Oxaloacetate  (cytosol)
   Genes: WP_091154105.1